Organism: Bombilactobacillus bombi BI-2.5, genome GCF_003522965.1 (Bacilli); 2 of 5 orthologous groups of one pathway present.

- GcvH, Glycine cleavage system protein H (lipoate-binding) (COG0509): DS830_RS05740 (WP_118900788.1, 101 aa)
- Lpd, Dihydrolipoyl dehydrogenase (COG1249; EC 1.8.1.4): DS830_RS03710 (WP_118909097.1, 474 aa)
  N(6)-[(R)-dihydrolipoyl]-L-lysyl-[protein] + NAD(+) = N(6)-[(R)-lipoyl]-L-lysyl-[protein] + NADH + H(+)
Not found in this genome: GcvP1 (COG0403), GcvP2 (COG1003), GcvT (COG0404)

Pathway or system: Glycine cleavage.
